Organism: Vannielia litorea. Proteins placed by automatic annotation (unreviewed entries).

Sub-pathway: 2,5-dioxopentanoate from D-glucarate
Step 2 of 2: 5-dehydro-4-deoxyglucarate dehydratase (EC 4.2.1.41). Genes: SAMN05444002_3893 (A0A1N6IHF0)
  5-dehydro-4-deoxy-D-glucarate + H(+) = 2,5-dioxopentanoate + CO2 + H2O [RHEA:24608]

Pathway: D-glucarate degradation (carbohydrate acid metabolism) in Vannielia litorea.
